Protein translocation > chloroplast > thylakoid membrane Sec1 translocation system > component SecA1
Avicennia marina, MapMan bin assignment (PLAZA 5.0)

Identifier: 23.1.5.1
Parent bin: Protein translocation > chloroplast > thylakoid membrane Sec1 translocation system

Genes assigned to this bin (1):
- MSTRG.21730
